A KEGG organism pathway
Organism: Stenotrophomonas indicatrix (Prokaryotes > Bacteria > other Gammaproteobacteria > Stenotrophomonas)
Genes are placed on KEGG's reference pathway by orthology. The organism may not use every step.

[Reactions]
* L-Glutamate => 2-Oxoglutarate. L-Glutamate + NAD+ + H2O <=> 2-Oxoglutarate + Ammonia + NADH + H+ (R00243, EC 1.4.1.2). Catalysed by glutamate dehydrogenase: gdh (DAIF1_27060).
* Taurine => 5-L-Glutamyl-taurine. (5-L-Glutamyl)-peptide + Taurine <=> Peptide + 5-L-Glutamyl-taurine (R01687, EC 2.3.2.2). Catalysed by gamma-glutamyltranspeptidase / glutathione hydrolase: ggt (DAIF1_16410), ywrD (DAIF1_34450).

The pathway described above: Taurine and hypotaurine metabolism - Stenotrophomonas indicatrix
KEGG pathway sinc00430
Class: Metabolism > Metabolism of other amino acids
